Gut microbiome atlas model msp_1463: Terpenoid backbone biosynthesis
Organism: unclassified Succinivibrionaceae (metagenomic species pangenome msp_1463)
15 reactions.
The model file names no subsystems; reactions are grouped by the subsystem or pathway that their identifiers have in BiGG, VMH, KEGG or MetaCyc, so a group may be only a fragment of its pathway.

- 2 NADP + CoA + Mevalonic acid <-> 2 NADPH + 2 H+ + HMG-CoA in the cytosol. (R)-Mevalonate:NADP+ oxidoreductase (CoA acylating) (EC 1.1.1.34), no gene assigned.
- ATP + 5-phosphomevalonate <-> ADP + 5-diphosphomevalonate in the cytosol. ATP:(R)-5-phosphomevalonate phosphotransferase (EC 2.7.4.2), no gene assigned.
- ATP + 5-diphosphomevalonate -> ADP + Phosphate + CO2 + Isopentenyldiphosphate in the cytosol. ATP:(R)-5-diphosphomevalonate carboxy-lyase (dehydrating) (EC 4.1.1.33), no gene assigned.
- Isopentenyldiphosphate <-> DMAPP in the cytosol. Isopentenyl-diphosphate delta3-delta2-isomerase (EC 5.3.3.2), no gene assigned.
- Isopentenyldiphosphate + DMAPP -> PPi + Geranyldiphosphate in the cytosol. Dimethylallyl-diphosphate:isopentenyl-diphosphate (EC 2.5.1.1, 2.5.1.10, 2.5.1.29), no gene assigned.
- Isopentenyldiphosphate + Geranyldiphosphate -> PPi + Farnesyldiphosphate in the cytosol. Geranyl-diphosphate:isopentenyl-diphosphate geranyltrans-transferase (EC 2.5.1.1, 2.5.1.10, 2.5.1.29), no gene assigned.
- 7 Isopentenyldiphosphate + Farnesyldiphosphate -> 7 PPi + all trans Decaprenyl diphosphate in the cytosol. decaprenyl synthase (EC 2.5.1.91), no gene assigned.
- 7 Isopentenyldiphosphate + trans,trans,cis-Geranylgeranyl diphosphate -> 7 PPi + Bactoprenyl diphosphate in the cytosol. di-trans,poly-cis-Decaprenyl-diphosphate:isopentenyl-diphosphate (EC 2.5.1.31), no gene assigned.
- CTP + 2-C-methyl-D-erythritol4-phosphate <-> PPi + 4--cytidine5-diphospho-2-C-methyl-D-erythritol in the cytosol. CTP: 2-C-Methyl-D-erythritol 4-phosphate cytidylyltransferase (EC 2.7.7.60), no gene assigned.
- ATP + 4--cytidine5-diphospho-2-C-methyl-D-erythritol <-> ADP + 2-phospho-4--cytidine5-diphospho-2-C-methyl-D-erythritol in the cytosol. ATP: 4-(Cytidine 5'-diphospho)-2-C-methyl-D-erythritol (EC 2.7.1.148), no gene assigned.
- CMP + 2-C-methyl-D-erythritol2-4-cyclodiphosphate -> 2-phospho-4--cytidine5-diphospho-2-C-methyl-D-erythritol in the cytosol. 2-Phospho-4-(cytidine 5'-diphospho)-2-C-methyl-D-erythritol (EC 4.6.1.12), no gene assigned.
- NADP + 2-C-methyl-D-erythritol4-phosphate <-> NADPH + H+ + 1-deoxy-D-xylulose5-phosphate in the cytosol. 1-Deoxy-D-xylulose-5-phosphate isomeroreductase (EC 1.1.1.267), no gene assigned.
- 2-C-methyl-D-erythritol2-4-cyclodiphosphate + 2 Reducedferredoxin <-> H2O + 1-Hydroxy-2-methyl-2-butenyl 4-diphosphate + 2 Oxidizedferredoxin in the cytosol. (E)-4-hydroxy-3-methylbut-2-en-1-yl-diphosphate:oxidized ferredoxinoxidoreductase (hydrating) (EC 1.17.7.1), no gene assigned.
- NADPH + H+ + 1-Hydroxy-2-methyl-2-butenyl 4-diphosphate -> H2O + NADP + Isopentenyldiphosphate in the cytosol. isopentenyl-diphosphate:NAD(P)+ oxidoreductase (EC 1.17.1.2), no gene assigned.
- NADH + H+ + 1-Hydroxy-2-methyl-2-butenyl 4-diphosphate -> H2O + NAD + DMAPP in the cytosol. 1-hydroxy-2-methyl-2-(E)-butenyl 4-diphosphate reductase (dmpp) (EC 1.17.1.2), no gene assigned.